Clusters of the STRING functional association network
Organism: Porphyrobacter sanguineus
Each line gives the genes, then the name.

ubiA (4-hydroxybenzoate polyprenyltransferase); SHN54740.1 (MFS transporter, AAHS family, 4-hydroxybenzoate transporter); SHN54743.1 (Fatty acid desaturase); SHN54749.1 (3-phenylpropionate/cinnamic acid dioxygenase, small subunit); SHN54753.1 (Phenylpropionate dioxygenase, large terminal subunit); SHN54758.1 (Dihydrodipicolinate synthase/N-acetylneuraminate lyase); SHN54776.1 (3-phenylpropionate/trans-cinnamate dioxygenase alpha subunit); SHN54780.1 (3-phenylpropionate/trans-cinnamate dioxygenase beta subunit); SHN54785.1 (Ethylbenzene dioxygenase alpha subunit); SHN54786.1 (Ethylbenzene dioxygenase beta subunit); SHN54791.1 (Xylene monooxygenase subunit 1); SHN54875.1 (Pimeloyl-ACP methyl ester carboxylesterase); SHN54889.1 (Hypothetical protein); SHN54894.1 (NAD(P)-dependent dehydrogenase, short-chain alcohol dehydrogenase fami); SHN54896.1 (Acyl-CoA reductase); SHN54901.1 (4-oxalocrotonate tautomerase); SHN54905.1 (2-oxo-3-hexenedioate decarboxylase); SHN54908.1 (4-hydroxy 2-oxovalerate aldolase); SHN54914.1 (Acetaldehyde dehydrogenase); SHN54917.1 (2-keto-4-pentenoate hydratase); SHN54924.1 (2-hydroxymuconate semialdehyde dehydrogenase); SHN54929.1 (Uncharacterized conserved protein GlcG, DUF336 family); SHN54933.1 (Catechol 2,3-dioxygenase); SHN54939.1 (2-hydroxymuconate semialdehyde hydrolase); SHN54941.1 (Glutathione S-transferase); SHN54945.1 (Anthranilate 1,2-dioxygenase small subunit); SHN54948.1 (Anthranilate 1,2-dioxygenase large subunit); SHN54952.1 (4-hydroxythreonine-4-phosphate dehydrogenase); SHN54955.1 (Benzoate/toluate 1,2-dioxygenase beta subunit); SHN54960.1 (Benzoate 1,2-dioxygenase, alpha subunit); SHN54964.1 (2,3-dihydroxyethylbenzene 1,2-dioxygenase); SHN54972.1 (Anthranilate 1,2-dioxygenase small subunit); SHN54976.1 (Anthranilate 1,2-dioxygenase large subunit); SHN54979.1 (2-hydroxychromene-2-carboxylate isomerase); ubiX (4-hydroxy-3-polyprenylbenzoate decarboxylase); SHN54989.1 (Hypothetical protein); SHN54994.1 (4-cresol dehydrogenase (hydroxylating)); SHN54998.1 (4-hydroxybenzaldehyde dehydrogenase); SHN55001.1 (UbiD family decarboxylase); SHN55004.1 (Hypothetical protein); SHN55009.1 (4-cresol dehydrogenase (hydroxylating)); SHN55011.1 (Cytochrome c, mono-and diheme variants); SHN55036.1 (Rieske [2Fe-2S] domain-containing protein); SHN55042.1 (3-phenylpropionate/cinnamic acid dioxygenase, small subunit) -> Mixed, incl. Oxidoreductase activity, acting on paired donors, with incorporation or reduction of molecular oxygen, NAD(P)H as one donor, and incorporation of two atoms of oxygen into one donor, and Degradation of aromatic compounds
SHN54740.1 (MFS transporter, AAHS family, 4-hydroxybenzoate transporter); SHN54743.1 (Fatty acid desaturase); SHN54749.1 (3-phenylpropionate/cinnamic acid dioxygenase, small subunit); SHN54753.1 (Phenylpropionate dioxygenase, large terminal subunit); SHN54758.1 (Dihydrodipicolinate synthase/N-acetylneuraminate lyase); SHN54776.1 (3-phenylpropionate/trans-cinnamate dioxygenase alpha subunit); SHN54780.1 (3-phenylpropionate/trans-cinnamate dioxygenase beta subunit); SHN54785.1 (Ethylbenzene dioxygenase alpha subunit); SHN54786.1 (Ethylbenzene dioxygenase beta subunit); SHN54791.1 (Xylene monooxygenase subunit 1); SHN54875.1 (Pimeloyl-ACP methyl ester carboxylesterase); SHN54889.1 (Hypothetical protein); SHN54894.1 (NAD(P)-dependent dehydrogenase, short-chain alcohol dehydrogenase fami); SHN54896.1 (Acyl-CoA reductase); SHN54901.1 (4-oxalocrotonate tautomerase); SHN54905.1 (2-oxo-3-hexenedioate decarboxylase); SHN54908.1 (4-hydroxy 2-oxovalerate aldolase); SHN54914.1 (Acetaldehyde dehydrogenase); SHN54917.1 (2-keto-4-pentenoate hydratase); SHN54924.1 (2-hydroxymuconate semialdehyde dehydrogenase); SHN54929.1 (Uncharacterized conserved protein GlcG, DUF336 family); SHN54933.1 (Catechol 2,3-dioxygenase); SHN54939.1 (2-hydroxymuconate semialdehyde hydrolase); SHN54941.1 (Glutathione S-transferase); SHN54945.1 (Anthranilate 1,2-dioxygenase small subunit); SHN54948.1 (Anthranilate 1,2-dioxygenase large subunit); SHN54952.1 (4-hydroxythreonine-4-phosphate dehydrogenase); SHN54955.1 (Benzoate/toluate 1,2-dioxygenase beta subunit); SHN54960.1 (Benzoate 1,2-dioxygenase, alpha subunit); SHN54964.1 (2,3-dihydroxyethylbenzene 1,2-dioxygenase); SHN54972.1 (Anthranilate 1,2-dioxygenase small subunit); SHN54976.1 (Anthranilate 1,2-dioxygenase large subunit); SHN54979.1 (2-hydroxychromene-2-carboxylate isomerase); SHN55036.1 (Rieske [2Fe-2S] domain-containing protein); SHN55042.1 (3-phenylpropionate/cinnamic acid dioxygenase, small subunit) -> Mixed, incl. Oxidoreductase activity, acting on paired donors, with incorporation or reduction of molecular oxygen, NAD(P)H as one donor, and incorporation of two atoms of oxygen into one donor, and Xylene degradation
SHN54743.1 (Fatty acid desaturase); SHN54749.1 (3-phenylpropionate/cinnamic acid dioxygenase, small subunit); SHN54753.1 (Phenylpropionate dioxygenase, large terminal subunit); SHN54758.1 (Dihydrodipicolinate synthase/N-acetylneuraminate lyase); SHN54776.1 (3-phenylpropionate/trans-cinnamate dioxygenase alpha subunit); SHN54780.1 (3-phenylpropionate/trans-cinnamate dioxygenase beta subunit); SHN54785.1 (Ethylbenzene dioxygenase alpha subunit); SHN54786.1 (Ethylbenzene dioxygenase beta subunit); SHN54791.1 (Xylene monooxygenase subunit 1); SHN54875.1 (Pimeloyl-ACP methyl ester carboxylesterase); SHN54941.1 (Glutathione S-transferase); SHN54945.1 (Anthranilate 1,2-dioxygenase small subunit); SHN54948.1 (Anthranilate 1,2-dioxygenase large subunit); SHN54952.1 (4-hydroxythreonine-4-phosphate dehydrogenase); SHN54955.1 (Benzoate/toluate 1,2-dioxygenase beta subunit); SHN54960.1 (Benzoate 1,2-dioxygenase, alpha subunit); SHN54964.1 (2,3-dihydroxyethylbenzene 1,2-dioxygenase); SHN54972.1 (Anthranilate 1,2-dioxygenase small subunit); SHN54976.1 (Anthranilate 1,2-dioxygenase large subunit); SHN54979.1 (2-hydroxychromene-2-carboxylate isomerase); SHN55036.1 (Rieske [2Fe-2S] domain-containing protein); SHN55042.1 (3-phenylpropionate/cinnamic acid dioxygenase, small subunit) -> Oxidoreductase activity, acting on paired donors, with incorporation or reduction of molecular oxygen, NAD(P)H as one donor, and incorporation of two atoms of oxygen into one donor, and Fatty acid desaturase
SHN54743.1 (Fatty acid desaturase); SHN54749.1 (3-phenylpropionate/cinnamic acid dioxygenase, small subunit); SHN54753.1 (Phenylpropionate dioxygenase, large terminal subunit); SHN54758.1 (Dihydrodipicolinate synthase/N-acetylneuraminate lyase); SHN54776.1 (3-phenylpropionate/trans-cinnamate dioxygenase alpha subunit); SHN54780.1 (3-phenylpropionate/trans-cinnamate dioxygenase beta subunit); SHN54785.1 (Ethylbenzene dioxygenase alpha subunit); SHN54786.1 (Ethylbenzene dioxygenase beta subunit); SHN54791.1 (Xylene monooxygenase subunit 1); SHN54875.1 (Pimeloyl-ACP methyl ester carboxylesterase); SHN54964.1 (2,3-dihydroxyethylbenzene 1,2-dioxygenase); SHN54972.1 (Anthranilate 1,2-dioxygenase small subunit); SHN54976.1 (Anthranilate 1,2-dioxygenase large subunit); SHN54979.1 (2-hydroxychromene-2-carboxylate isomerase); SHN55036.1 (Rieske [2Fe-2S] domain-containing protein); SHN55042.1 (3-phenylpropionate/cinnamic acid dioxygenase, small subunit) -> Oxidoreductase activity, acting on paired donors, with incorporation or reduction of molecular oxygen, NAD(P)H as one donor, and incorporation of two atoms of oxygen into one donor, and Fatty acid desaturase
SHN54743.1 (Fatty acid desaturase); SHN54749.1 (3-phenylpropionate/cinnamic acid dioxygenase, small subunit); SHN54753.1 (Phenylpropionate dioxygenase, large terminal subunit); SHN54758.1 (Dihydrodipicolinate synthase/N-acetylneuraminate lyase); SHN55036.1 (Rieske [2Fe-2S] domain-containing protein); SHN55042.1 (3-phenylpropionate/cinnamic acid dioxygenase, small subunit) -> Oxidoreductase activity, acting on paired donors, with incorporation or reduction of molecular oxygen, NAD(P)H as one donor, and incorporation of two atoms of oxygen into one donor, and DapA-like
SHN54776.1 (3-phenylpropionate/trans-cinnamate dioxygenase alpha subunit); SHN54780.1 (3-phenylpropionate/trans-cinnamate dioxygenase beta subunit); SHN54785.1 (Ethylbenzene dioxygenase alpha subunit); SHN54786.1 (Ethylbenzene dioxygenase beta subunit); SHN54791.1 (Xylene monooxygenase subunit 1) -> Ethylbenzene degradation, and Ring-hydroxylating dioxygenase, alpha subunit NdoB-like, C-terminal
SHN54945.1 (Anthranilate 1,2-dioxygenase small subunit); SHN54948.1 (Anthranilate 1,2-dioxygenase large subunit); SHN54952.1 (4-hydroxythreonine-4-phosphate dehydrogenase); SHN54955.1 (Benzoate/toluate 1,2-dioxygenase beta subunit); SHN54960.1 (Benzoate 1,2-dioxygenase, alpha subunit) -> Oxidoreductase activity, acting on paired donors, with incorporation or reduction of molecular oxygen, NAD(P)H as one donor, and incorporation of two atoms of oxygen into one donor, and PdxA family
SHN54889.1 (Hypothetical protein); SHN54894.1 (NAD(P)-dependent dehydrogenase, short-chain alcohol dehydrogenase fami); SHN54896.1 (Acyl-CoA reductase); SHN54901.1 (4-oxalocrotonate tautomerase); SHN54905.1 (2-oxo-3-hexenedioate decarboxylase); SHN54908.1 (4-hydroxy 2-oxovalerate aldolase); SHN54914.1 (Acetaldehyde dehydrogenase); SHN54917.1 (2-keto-4-pentenoate hydratase); SHN54924.1 (2-hydroxymuconate semialdehyde dehydrogenase); SHN54929.1 (Uncharacterized conserved protein GlcG, DUF336 family); SHN54933.1 (Catechol 2,3-dioxygenase); SHN54939.1 (2-hydroxymuconate semialdehyde hydrolase) -> Xylene degradation, and Aldehyde dehydrogenase, cysteine active site
SHN54905.1 (2-oxo-3-hexenedioate decarboxylase); SHN54908.1 (4-hydroxy 2-oxovalerate aldolase); SHN54914.1 (Acetaldehyde dehydrogenase); SHN54917.1 (2-keto-4-pentenoate hydratase); SHN54939.1 (2-hydroxymuconate semialdehyde hydrolase) -> Dioxin degradation, and Serine aminopeptidase, S33
SHN54989.1 (Hypothetical protein); SHN54994.1 (4-cresol dehydrogenase (hydroxylating)); SHN54998.1 (4-hydroxybenzaldehyde dehydrogenase); SHN55004.1 (Hypothetical protein); SHN55009.1 (4-cresol dehydrogenase (hydroxylating)); SHN55011.1 (Cytochrome c, mono-and diheme variants) -> Mixed, incl. Cytokinin dehydrogenase, C-terminal domain superfamily, and Cytochrome C oxidase, cbb3-type, subunit III
rnc (RNAse III); ndk (Nucleoside diphosphate kinase); prfB (Bacterial peptide chain release factor 2 (bRF-2)); SHN59627.1 (Hypothetical protein); thrS (threonyl-tRNA synthetase); infB (Bacterial translation initiation factor 2 (bIF-2)) -> Mixed, incl. TGS domain, and mRNA processing
SHN52780.1 (Taurine dioxygenase); SHN55937.1 (NADP-dependent 3-hydroxy acid dehydrogenase YdfG); SHN57967.1 (Phenylpropionate dioxygenase, large terminal subunit); SHN59820.1 (MFS/sugar transport protein); SHN59826.1 (Acetoacetate decarboxylase (ADC)); SHN59834.1 (Taurine dioxygenase) -> Mixed, incl. TauD/TfdA-like domain, and Sugar transport
SHN48265.1 (Nitrogen regulatory protein P-II family); prfC (Bacterial peptide chain release factor 3 (bRF-3)); SHN57594.1 (Pimeloyl-ACP methyl ester carboxylesterase); SHN57598.1 (Pyridoxamine 5'-phosphate oxidase); SHN57604.1 (Nitrogen regulatory protein P-II family); SHN57607.1 (Ammonium transporter); glnD (UTP--GlnB (protein PII) uridylyltransferase, GlnD); SHN59120.1 (Hypothetical protein); SHN59124.1 (Hypothetical protein); SHN59127.1 (Polyisoprenoid-binding protein YceI); SHN59131.1 (2-nitropropane dioxygenase precursor); SHN59138.1 (Hypothetical protein) -> Mixed, incl. Regulation of nitrogen utilization, and YceI-like domain
SHN48265.1 (Nitrogen regulatory protein P-II family); prfC (Bacterial peptide chain release factor 3 (bRF-3)); SHN57594.1 (Pimeloyl-ACP methyl ester carboxylesterase); SHN57598.1 (Pyridoxamine 5'-phosphate oxidase); SHN57604.1 (Nitrogen regulatory protein P-II family); SHN57607.1 (Ammonium transporter); glnD (UTP--GlnB (protein PII) uridylyltransferase, GlnD) -> Mixed, incl. Regulation of nitrogen utilization, and Regulation of translational termination
SHN59120.1 (Hypothetical protein); SHN59124.1 (Hypothetical protein); SHN59127.1 (Polyisoprenoid-binding protein YceI); SHN59131.1 (2-nitropropane dioxygenase precursor); SHN59138.1 (Hypothetical protein) -> Mixed, incl. YceI-like domain, and Regulation of nitrogen utilization
ftsQ (Cell division protein FtsQ); SHN48298.1 (Flp pilus assembly protein TadD, contains TPR repeats); SHN48337.1 (Hypothetical protein); SHN48419.1 (Pilus assembly protein CpaF); SHN48608.1 (Hypothetical protein); SHN48614.1 (Protein of unknown function); SHN48705.1 (Nickel/cobalt transporter regulator); SHN49087.1 (DNA-binding transcriptional regulator, MarR family); SHN49903.1 (Pilus assembly protein Flp/PilA); SHN49923.1 (Hypothetical protein); SHN50721.1 (Uncharacterized ACR, COG1399); SHN50726.1 (Cytochrome b pre-mRNA-processing protein 3); SHN50915.1 (Regulator of CtrA degradation); SHN51093.1 (Sporulation related domain-containing protein); SHN51287.1 (Adsorption protein B); SHN52597.1 (Hypothetical protein); SHN52600.1 (Thioredoxin); SHN52605.1 (Protein-disulfide isomerase); SHN52642.1 (Hypothetical protein); SHN52860.1 (Hypothetical protein); SHN52863.1 (Hypothetical protein); lptD (LPS-assembly protein); SHN52946.1 (Phage shock protein C (PspC) family protein); SHN53772.1 (Hypothetical protein); SHN53841.1 (Uncharacterized protein YigE, DUF2233 family); SHN53852.1 (Peptidyl-prolyl cis-trans isomerase D); SHN53902.1 (Cell division protein FtsB); SHN53918.1 (Hypothetical protein); SHN53923.1 (TadE-like protein); SHN53927.1 (Flp pilus assembly protein TadG); SHN53934.1 (Phytoene synthase); SHN53957.1 (Hypothetical protein); SHN56051.1 (Lipopolysaccharide export system protein LptC); SHN56055.1 (Lipopolysaccharide export system protein LptA); SHN56377.1 (Hypothetical protein); SHN56421.1 (Tight adherence protein C); SHN56426.1 (Tight adherence protein B); SHN56431.1 (Pilus assembly protein CpaE); SHN56435.1 (Pilus assembly protein CpaD); SHN56440.1 (Pilus assembly protein CpaC); SHN56444.1 (Pilus assembly protein CpaB); SHN56449.1 (Prepilin peptidase CpaA); SHN56477.1 (Hypothetical protein); SHN56485.1 (Sporulation related domain-containing protein); SHN57245.1 (Protein of unknown function); SHN57387.1 (Lipopolysaccharide export system ATP-binding protein); SHN58418.1 (Tetratricopeptide repeat-containing protein); SHN60063.1 (Lipopolysaccharide export system permease protein); SHN60070.1 (Lipopolysaccharide export system permease protein); SHN60083.1 (Phasin family protein); SHN60426.1 (Hypothetical protein); SHN60429.1 (Transcriptional regulator, XRE family); SHN62988.1 (Hypothetical protein); SHN63604.1 (MJ0042 family finger-like domain-containing protein); ftsE (Cell division transport system ATP-binding protein); SHN63617.1 (Cell division transport system permease protein); SHN63621.1 (Uncharacterized SAM-binding protein YcdF, DUF218 family); SHN63627.1 (1-acyl-sn-glycerol-3-phosphate acyltransferase); SHN64047.1 (Uncharacterized conserved protein, heparinase superfamily) -> Mostly uncharacterized, incl. Cell cycle, and Negative regulation by symbiont of host apoptotic process
ftsQ (Cell division protein FtsQ); SHN48298.1 (Flp pilus assembly protein TadD, contains TPR repeats); SHN48337.1 (Hypothetical protein); SHN48419.1 (Pilus assembly protein CpaF); SHN48608.1 (Hypothetical protein); SHN48614.1 (Protein of unknown function); SHN48705.1 (Nickel/cobalt transporter regulator); SHN49087.1 (DNA-binding transcriptional regulator, MarR family); SHN49903.1 (Pilus assembly protein Flp/PilA); SHN49923.1 (Hypothetical protein); SHN50721.1 (Uncharacterized ACR, COG1399); SHN50726.1 (Cytochrome b pre-mRNA-processing protein 3); SHN50915.1 (Regulator of CtrA degradation); SHN51093.1 (Sporulation related domain-containing protein); SHN51287.1 (Adsorption protein B); SHN52597.1 (Hypothetical protein); SHN52600.1 (Thioredoxin); SHN52605.1 (Protein-disulfide isomerase); SHN52860.1 (Hypothetical protein); SHN52863.1 (Hypothetical protein); lptD (LPS-assembly protein); SHN53772.1 (Hypothetical protein); SHN53841.1 (Uncharacterized protein YigE, DUF2233 family); SHN53852.1 (Peptidyl-prolyl cis-trans isomerase D); SHN53902.1 (Cell division protein FtsB); SHN53918.1 (Hypothetical protein); SHN53923.1 (TadE-like protein); SHN53927.1 (Flp pilus assembly protein TadG); SHN53934.1 (Phytoene synthase); SHN53957.1 (Hypothetical protein); SHN56051.1 (Lipopolysaccharide export system protein LptC); SHN56055.1 (Lipopolysaccharide export system protein LptA); SHN56377.1 (Hypothetical protein); SHN56421.1 (Tight adherence protein C); SHN56426.1 (Tight adherence protein B); SHN56431.1 (Pilus assembly protein CpaE); SHN56435.1 (Pilus assembly protein CpaD); SHN56440.1 (Pilus assembly protein CpaC); SHN56444.1 (Pilus assembly protein CpaB); SHN56449.1 (Prepilin peptidase CpaA); SHN56477.1 (Hypothetical protein); SHN56485.1 (Sporulation related domain-containing protein); SHN57245.1 (Protein of unknown function); SHN57387.1 (Lipopolysaccharide export system ATP-binding protein); SHN58418.1 (Tetratricopeptide repeat-containing protein); SHN60063.1 (Lipopolysaccharide export system permease protein); SHN60070.1 (Lipopolysaccharide export system permease protein); SHN60083.1 (Phasin family protein); SHN60426.1 (Hypothetical protein); SHN60429.1 (Transcriptional regulator, XRE family); SHN62988.1 (Hypothetical protein); SHN64047.1 (Uncharacterized conserved protein, heparinase superfamily) -> Mostly uncharacterized, incl. Cell cycle process, and Negative regulation by symbiont of host apoptotic process
ftsQ (Cell division protein FtsQ); SHN48298.1 (Flp pilus assembly protein TadD, contains TPR repeats); SHN48337.1 (Hypothetical protein); SHN48608.1 (Hypothetical protein); SHN49087.1 (DNA-binding transcriptional regulator, MarR family); SHN49923.1 (Hypothetical protein); SHN50721.1 (Uncharacterized ACR, COG1399); SHN50726.1 (Cytochrome b pre-mRNA-processing protein 3); SHN50915.1 (Regulator of CtrA degradation); SHN51287.1 (Adsorption protein B); SHN52597.1 (Hypothetical protein); SHN52600.1 (Thioredoxin); SHN52605.1 (Protein-disulfide isomerase); SHN52860.1 (Hypothetical protein); SHN52863.1 (Hypothetical protein); lptD (LPS-assembly protein); SHN53772.1 (Hypothetical protein); SHN53841.1 (Uncharacterized protein YigE, DUF2233 family); SHN53852.1 (Peptidyl-prolyl cis-trans isomerase D); SHN53902.1 (Cell division protein FtsB); SHN53957.1 (Hypothetical protein); SHN56051.1 (Lipopolysaccharide export system protein LptC); SHN56055.1 (Lipopolysaccharide export system protein LptA); SHN56477.1 (Hypothetical protein); SHN56485.1 (Sporulation related domain-containing protein); SHN57245.1 (Protein of unknown function); SHN57387.1 (Lipopolysaccharide export system ATP-binding protein); SHN58418.1 (Tetratricopeptide repeat-containing protein); SHN60063.1 (Lipopolysaccharide export system permease protein); SHN60070.1 (Lipopolysaccharide export system permease protein); SHN60083.1 (Phasin family protein); SHN60426.1 (Hypothetical protein); SHN60429.1 (Transcriptional regulator, XRE family); SHN62988.1 (Hypothetical protein); SHN64047.1 (Uncharacterized conserved protein, heparinase superfamily) -> Mixed, incl. Cell cycle process, and Lipopolysaccharide transport
ftsQ (Cell division protein FtsQ); SHN48298.1 (Flp pilus assembly protein TadD, contains TPR repeats); SHN48337.1 (Hypothetical protein); SHN49087.1 (DNA-binding transcriptional regulator, MarR family); SHN49923.1 (Hypothetical protein); SHN50915.1 (Regulator of CtrA degradation); SHN51287.1 (Adsorption protein B); SHN52597.1 (Hypothetical protein); SHN52600.1 (Thioredoxin); SHN52605.1 (Protein-disulfide isomerase); SHN52860.1 (Hypothetical protein); SHN52863.1 (Hypothetical protein); lptD (LPS-assembly protein); SHN53772.1 (Hypothetical protein); SHN53902.1 (Cell division protein FtsB); SHN53957.1 (Hypothetical protein); SHN56051.1 (Lipopolysaccharide export system protein LptC); SHN56055.1 (Lipopolysaccharide export system protein LptA); SHN56477.1 (Hypothetical protein); SHN56485.1 (Sporulation related domain-containing protein); SHN57245.1 (Protein of unknown function); SHN57387.1 (Lipopolysaccharide export system ATP-binding protein); SHN58418.1 (Tetratricopeptide repeat-containing protein); SHN60063.1 (Lipopolysaccharide export system permease protein); SHN60070.1 (Lipopolysaccharide export system permease protein); SHN60426.1 (Hypothetical protein); SHN60429.1 (Transcriptional regulator, XRE family); SHN64047.1 (Uncharacterized conserved protein, heparinase superfamily) -> Mixed, incl. Cell cycle process, and Lipopolysaccharide transport
ftsQ (Cell division protein FtsQ); SHN48298.1 (Flp pilus assembly protein TadD, contains TPR repeats); SHN48337.1 (Hypothetical protein); SHN49087.1 (DNA-binding transcriptional regulator, MarR family); SHN49923.1 (Hypothetical protein); SHN50915.1 (Regulator of CtrA degradation); SHN51287.1 (Adsorption protein B); SHN52860.1 (Hypothetical protein); SHN52863.1 (Hypothetical protein); SHN53772.1 (Hypothetical protein); SHN53902.1 (Cell division protein FtsB); SHN53957.1 (Hypothetical protein); SHN56477.1 (Hypothetical protein); SHN56485.1 (Sporulation related domain-containing protein); SHN57245.1 (Protein of unknown function); SHN58418.1 (Tetratricopeptide repeat-containing protein); SHN60426.1 (Hypothetical protein); SHN60429.1 (Transcriptional regulator, XRE family); SHN64047.1 (Uncharacterized conserved protein, heparinase superfamily) -> Mixed, incl. Cell cycle process, and TPR repeat
ftsQ (Cell division protein FtsQ); SHN48298.1 (Flp pilus assembly protein TadD, contains TPR repeats); SHN48337.1 (Hypothetical protein); SHN49923.1 (Hypothetical protein); SHN50915.1 (Regulator of CtrA degradation); SHN53772.1 (Hypothetical protein); SHN53902.1 (Cell division protein FtsB); SHN56477.1 (Hypothetical protein); SHN56485.1 (Sporulation related domain-containing protein); SHN58418.1 (Tetratricopeptide repeat-containing protein); SHN64047.1 (Uncharacterized conserved protein, heparinase superfamily) -> Mixed, incl. Cell cycle process, and TPR repeat
SHN48337.1 (Hypothetical protein); SHN49923.1 (Hypothetical protein); SHN56477.1 (Hypothetical protein); SHN56485.1 (Sporulation related domain-containing protein); SHN58418.1 (Tetratricopeptide repeat-containing protein) -> Mixed, incl. Tetratricopeptide repeat, and Peptidoglycan binding
SHN49087.1 (DNA-binding transcriptional regulator, MarR family); SHN51287.1 (Adsorption protein B); SHN53957.1 (Hypothetical protein); SHN57245.1 (Protein of unknown function); SHN60426.1 (Hypothetical protein); SHN60429.1 (Transcriptional regulator, XRE family) -> Mixed, incl. Protein secretion by the type II secretion system, and Helix-turn-helix XRE-family like proteins
lptD (LPS-assembly protein); SHN56051.1 (Lipopolysaccharide export system protein LptC); SHN56055.1 (Lipopolysaccharide export system protein LptA); SHN57387.1 (Lipopolysaccharide export system ATP-binding protein); SHN60063.1 (Lipopolysaccharide export system permease protein); SHN60070.1 (Lipopolysaccharide export system permease protein) -> Lipopolysaccharide transport, and Permease LptG/LptF-related
SHN48608.1 (Hypothetical protein); SHN50721.1 (Uncharacterized ACR, COG1399); SHN50726.1 (Cytochrome b pre-mRNA-processing protein 3); SHN60083.1 (Phasin family protein); SHN62988.1 (Hypothetical protein) -> Mixed, incl. Dimeric alpha-beta barrel, and Ribosome biogenesis
SHN48419.1 (Pilus assembly protein CpaF); SHN48614.1 (Protein of unknown function); SHN48705.1 (Nickel/cobalt transporter regulator); SHN49903.1 (Pilus assembly protein Flp/PilA); SHN51093.1 (Sporulation related domain-containing protein); SHN53918.1 (Hypothetical protein); SHN53923.1 (TadE-like protein); SHN53927.1 (Flp pilus assembly protein TadG); SHN53934.1 (Phytoene synthase); SHN56377.1 (Hypothetical protein); SHN56421.1 (Tight adherence protein C); SHN56426.1 (Tight adherence protein B); SHN56431.1 (Pilus assembly protein CpaE); SHN56435.1 (Pilus assembly protein CpaD); SHN56440.1 (Pilus assembly protein CpaC); SHN56444.1 (Pilus assembly protein CpaB); SHN56449.1 (Prepilin peptidase CpaA) -> Mixed, incl. Negative regulation by symbiont of host apoptotic process, and Type II secretion system (T2SS), protein F
